A KEGG organism pathway
Organism: Caballeronia cordobensis (Prokaryotes > Bacteria > Betaproteobacteria > Caballeronia)
Genes are placed on KEGG's reference pathway by orthology. The organism may not use every step.

Interactions and regulation (reference wiring, genes placed by orthology):
  cheA activates cheY group (cheY, BRPE67_ACDS01260 [cheY], BRPE67_DCDS11780 [cheY], BRPE67_FCDS01480 [cheY]), cheB/BRPE67_ECDS01280 [cheBR]/BRPE67_CCDS01010 [cheBR] and cheW by phosphorylation.
  cheB/BRPE67_ECDS01280 [cheBR]/BRPE67_CCDS01010 [cheBR] activates and inhibits BRPE67_DCDS08770 [mcp] group (BRPE67_DCDS08770 [mcp], BRPE67_BCDS01930 [mcp], BRPE67_ACDS18600 [mcp], BRPE67_BCDS04730 [mcp], BRPE67_BCDS14080 [mcp], BRPE67_BCDS07450 [mcp], BRPE67_ACDS00600 [mcp], BRPE67_DCDS11680 [tsr], BRPE67_ACDS01290 [tsr], BRPE67_BCDS16740 [tsr], BRPE67_FCDS01470 [tsr], BRPE67_ACDS13030 [tsr]) and BRPE67_BCDS00510 [aer] by demethylation.
  BRPE67_BCDS00510 [aer] activates the complex of cheW + cheA.
  BRPE67_DCDS08770 [mcp] group activates the complex of cheW + cheA.
  cheY group acts indirectly on the complex of fliN + fliM + fliG.
  cheY group dissociates from cheC.
  cheC binds cheD.
  cheD activates BRPE67_DCDS08770 [mcp] group and BRPE67_BCDS00510 [aer].
  The complex of fliN + fliM + fliG acts indirectly on the complex of motA/BRPE67_BCDS11750 [motA] + motB/ompA_motB.
  cheR/BRPE67_ECDS01280 [cheBR]/BRPE67_CCDS01010 [cheBR] activates and inhibits BRPE67_DCDS08770 [mcp] group and BRPE67_BCDS00510 [aer] by methylation.
  cheZ inhibits cheY group by dephosphorylation.
  fliN inhibits cheY group by dephosphorylation.
  D-Ribose activates BRPE67_CCDS09550 [rbsB] group (BRPE67_CCDS09550 [rbsB], BRPE67_CCDS09630 [rbsB], BRPE67_BCDS15940 [rbsB], BRPE67_BCDS16850 [rbsB], BRPE67_DCDS12800 [rbsB], BRPE67_BCDS02310 [rbsB], BRPE67_ACDS12980 [rbsB], BRPE67_CCDS05660 [rbsB], BRPE67_CCDS05710 [rbsB], BRPE67_DCDS12740 [rbsB]).
  Dipeptide activates BRPE67_ACDS26220 [dppA]/BRPE67_DCDS02280 [dppA]/BRPE67_ACDS01010 [dppA].
  Serine activates BRPE67_DCDS11680 [tsr] group (BRPE67_DCDS11680 [tsr], BRPE67_ACDS01290 [tsr], BRPE67_BCDS16740 [tsr], BRPE67_FCDS01470 [tsr], BRPE67_ACDS13030 [tsr]).
  BRPE67_DCDS11680 [tsr] group activates the complex of cheW + cheA.

Genes:
  BRPE67_DCDS08770: methyl-accepting chemotaxis sensory transducer [K03406]
  BRPE67_BCDS01930: putative methyl-accepting chemotaxis protein [K03406]
  BRPE67_ACDS18600: methyl-accepting chemotaxis sensory transducer [K03406]
  BRPE67_BCDS04730: methyl-accepting chemotaxis sensory transducer [K03406]
  BRPE67_BCDS14080: methyl-accepting chemotaxis sensory transducer [K03406]
  BRPE67_BCDS07450: methyl-accepting chemotaxis sensory transducer [K03406]
  BRPE67_ACDS00600: methyl-accepting chemotaxis sensory transducer [K03406]
  BRPE67_DCDS11680: methyl-accepting chemotaxis sensory transducer [K05874]
  BRPE67_ACDS01290: methyl-accepting chemotaxis sensory transducer [K05874]
  BRPE67_BCDS16740: methyl-accepting chemotaxis sensory transducer [K05874]
  BRPE67_FCDS01470: methyl-accepting chemotaxis sensory transducer [K05874]
  BRPE67_ACDS13030: methyl-accepting chemotaxis sensory transducer [K05874]
  BRPE67_BCDS00510: methyl-accepting chemotaxis sensory transducer, Pas/Pac sensor [K03776]
  BRPE67_CCDS09550: monosaccharide-transporting ATPase [K10439]
  BRPE67_CCDS09630: periplasmic binding protein/LacI transcriptional regulator [K10439]
  BRPE67_BCDS15940: ABC sugar transporter, periplasmic ligand binding protein [K10439]
  BRPE67_BCDS16850: ABC sugar transporter, periplasmic ligand binding protein [K10439]
  BRPE67_DCDS12800: periplasmic binding protein/LacI transcriptional regulator [K10439]
  BRPE67_BCDS02310: ABC sugar transporter, periplasmic ligand binding protein [K10439]
  BRPE67_ACDS12980: periplasmic binding protein/LacI transcriptional regulator [K10439]
  BRPE67_CCDS05660: putative simple sugar transport system substrate-binding protein [K10439]
  BRPE67_CCDS05710: putative ABC transporter [K10439]
  BRPE67_DCDS12740: periplasmic binding protein/LacI transcriptional regulator [K10439]
  BRPE67_ACDS26220: extracellular solute-binding protein [K12368]
  BRPE67_DCDS02280: periplasmic dipeptide transport protein [K12368]
  BRPE67_ACDS01010: extracellular solute-binding protein family [K12368]
  cheA (BRPE67_ACDS01270): CheA signal transduction histidine kinase [K03407; EC 2.7.13.3]
  cheA (BRPE67_DCDS11810): CheA signal transduction histidine kinase [K03407; EC 2.7.13.3]
  cheW (BRPE67_ACDS01280): CheW protein [K03408]
  BRPE67_ACDS01260: response regulator receiver domain-containing protein [K03413]
  cheY (BRPE67_ACDS01330): CheY protein [K03413]
  BRPE67_DCDS11780: response regulator receiver protein [K03413]
  BRPE67_FCDS01480: CheY chemotaxis protein [K03413]
  cheC (BRPE67_BCDS00640): CheC, inhibitor of MCP methylation [K03410]
  cheZ (BRPE67_ACDS01340): protein phosphatase CheZ [K03414]
  cheB (BRPE67_ECDS01380): CheB methylesterase [K03412; EC 3.1.1.61, 3.5.1.44]
  cheB (BRPE67_BCDS00880): CheB methylesterase [K03412; EC 3.1.1.61, 3.5.1.44]
  cheB (BRPE67_CCDS01020): CheB methylesterase [K03412; EC 3.1.1.61, 3.5.1.44]
  cheB (BRPE67_ACDS01320): chemotaxis response regulator protein-glutamate methylesterase [K03412; EC 3.1.1.61, 3.5.1.44]
  BRPE67_ECDS01280: chemotaxis methyltransferase [K13924; EC 2.1.1.80, 3.1.1.61]
  BRPE67_CCDS01010: PAS/PAC sensor hybrid histidine kinase [K13924; EC 2.1.1.80, 3.1.1.61]
  cheW (BRPE67_BCDS12100): CheW protein [K03415]
  cheD (BRPE67_ACDS01310): probable chemoreceptor glutamine deamidase CheD [K03411; EC 3.5.1.44]
  cheR (BRPE67_BCDS00870): MCP methyltransferase, CheR-type [K00575; EC 2.1.1.80]
  cheR (BRPE67_ACDS01300): chemotaxis protein methyltransferase [K00575; EC 2.1.1.80]
  fliG (BRPE67_ACDS26370): flagellar motor switch protein FliG [K02410]
  fliM (BRPE67_ACDS26440): flagellar motor switch protein FliM [K02416]
  fliN (BRPE67_ACDS26450): flagellar motor switch protein FliN [K02417]
  motA (BRPE67_ACDS01240): flagellar motor protein MotA [K02556]
  BRPE67_BCDS11750: flagellar motor component-like protein [K02556]
  motB (BRPE67_ACDS01250): flagellar motor protein MotB [K02557]
  ompA_motB (BRPE67_BCDS11760): OmpA/MotB family outer membrane protein [K02557]

Name of this pathway: Bacterial chemotaxis - Caballeronia cordobensis
KEGG pathway bue02030
Class: Cellular Processes > Cell motility
